Organism: Collinsella intestinalis. Proteins placed by automatic annotation (unreviewed entries).

Sub-pathway: FAD from FMN
Step 1 of 1: FAD synthase (EC 2.7.7.2); riboflavin kinase (EC 2.7.1.26). Genes: ribF (DW682_04530, A0A414NGS2)
  FMN + ATP + H(+) = FAD + diphosphate [RHEA:17237]
  riboflavin + ATP = FMN + ADP + H(+) [RHEA:14357]

Pathway: FAD biosynthesis (cofactor biosynthesis) in Collinsella intestinalis.
